EMBL GEMs Spirosoma rigui KCTC 12531: Fructose and mannose metabolism
Organism: Spirosoma rigui KCTC 12531
3 reactions and 3 genes.
The model file names no subsystems; reactions are grouped by the subsystem or pathway that their identifiers have in BiGG, VMH, KEGG or MetaCyc, so a group may be only a fragment of its pathway.

1. Mannose 1 phosphate guanylyltransferase, EC 2.7.7.13
   GTP + H+ + D-Mannose 1-phosphate → GDP-D-mannose + Diphosphate  (cytosol)
   Genes: B5M14_RS08700 [WP_080238573_1]

2. L-rhamnose transport via proton symport
   H+ [extracellular space] + L-Rhamnose [extracellular space] → H+ [cytosol] + L-Rhamnose [cytosol]
   Genes: rhaT [WP_080238635_1]

3. D sorbitol dehydrogenase  D fructose producing, EC 1.1.1.15
   NAD+ + D-Sorbitol → D-Fructose + H+ + NADH  (cytosol)
   Genes: B5M14_RS09085 [WP_080238647_1]